Organism: Seriola dumerili. Proteins placed by automatic annotation (unreviewed entries).

Other members. Genes: ENSSDUG00000015264.1 (A0A3B4URI4)

Pathway: steroid biosynthesis (lipid metabolism) in Seriola dumerili.
